S-adenosylmethioninamine biosynthesis in Nicotiana benthamiana

Class: Amine and polyamine biosynthesis. Proteins placed by automatic annotation (unreviewed entries).

Sub-pathway: S-adenosylmethioninamine from S-adenosyl-L-methionine
Step 1 of 1: adenosylmethionine decarboxylase (EC 4.1.1.50). Genes: A8R0T4
  S-adenosyl-L-methionine + H(+) = S-adenosyl 3-(methylsulfanyl)propylamine + CO2 [RHEA:15981]
